L-proline degradation

Organism: Oryza punctata
Source: OpunctataCyc enzyme list, placed on PMN pathways by enzyme name (computationally predicted pathway/genome database)

Identifier: PROUT-PWY
Synonyms: L-proline utilization
Pathway class: L-proline Degradation
Evidence in the reference record: experimental

Summary (from the reference record of this pathway):
Like in other organisms, proline degradation in plants is catalyzed by sequential actions of two enzymes, proline dehydrogenase 1 and 1-pyrroline-5-carboxylate dehydrogenase. The cofactor of the former is unknown, whereas 1-pyrroline-5-carboxylate dehydrogenase uses both NAD+ and NADP+ as a cofactor, with a preference for NAD+. Both enzymes are localized in the mitochondria [PMID 12223682].

Reactions in order:
1. an electron-transfer quinone + L-proline [in] => an electron-transfer quinol + H+ [in] + (S)-1-pyrroline-5-carboxylate [in] (EC 1.5.5.2; RXN-14903; location: inner membrane (sensu Gram-negative Bacteria))
   enzyme: proline dehydrogenase, encoded by OPUNC10G16160
2. H+ + H2O + (S)-1-pyrroline-5-carboxylate <=> L-glutamate 5-semialdehyde (SPONTPRO-RXN; spontaneous)
3. L-glutamate 5-semialdehyde + H2O + NAD+ => L-glutamate + NADH + 2 H+ (EC 1.2.1.88; RXN-14116)
   enzyme: 1-pyrroline-5-carboxylate dehydrogenase, encoded by OPUNC01G36080, OPUNC05G16550, OPUNC05G21450

Genes (4): OPUNC10G16160, OPUNC01G36080, OPUNC05G16550, OPUNC05G21450
